A KEGG organism pathway
Organism: Venturia canescens (Eukaryotes > Animals > Insects > Hymenoptera)
The steps and any description are KEGG's general ones. This genome's genes are matched to them by orthology.

Genes
* Npc1a (122405967): NPC intracellular cholesterol transporter 1 isoform X1 [K12385]
* 122412498: NPC intracellular cholesterol transporter 1 homolog 1b-like [K12385]
* 122414614: NPC intracellular cholesterol transporter 1-like [K12385]
* Fas2 (122416399): fasciclin-2 isoform X1 [K06491]

This pathway is Virion - Ebolavirus, Lyssavirus and Morbillivirus - Venturia canescens.
KEGG pathway vcan03265
Class: Genetic Information Processing > Information processing in viruses
